EMBL GEMs Actinoalloteichus hymeniacidonis HPA177 T DSM 45092 T: Cysteine Metabolism
Organism: Actinoalloteichus hymeniacidonis HPA177 T DSM 45092 T
11 reactions and 17 genes.
The model file names no subsystems; reactions are grouped by the subsystem or pathway that their identifiers have in BiGG, VMH, KEGG or MetaCyc, so a group may be only a fragment of its pathway.

reaction | equation | compartment | EC | gene rule | PMID
Alanyl aminopeptidase (cys-gly) | Cys-Gly + H2O -> L-Cysteine + Glycine | cytosol | 3.4.13.18 | WP_069851650.1 or WP_069853406.1 or WP_084643554.1 | -
Cysteine synthase  Thiosulfate | O-Acetyl-L-serine + Reduced thioredoxin + Thiosulfate <-> Acetate + L-Cysteine + H+ + Sulfite + Oxidized thioredoxin | cytosol | 2.5.1.47, 2.5.1.49, 4.2.99.8 | - | -
Cysteine Desulfhydrase | L-Cysteine + H2O -> Hydrogen sulfide + Ammonium + Pyruvate | cytosol | 4.4.1.8 | WP_069850410.1 | -
Cysteine synthase | O-Acetyl-L-serine + Hydrogen sulfide -> Acetate + L-Cysteine + H+ | cytosol | 2.5.1.65 | WP_069846268.1 or WP_069847361.1 or WP_069849705.1 | -
Sulfite reductase  NADPH2 | 5 H+ + 3 NADPH + Sulfite -> 3 H2O + Hydrogen sulfide + 3 NADP+ | cytosol | 1.8.1.2 | WP_069847208.1 | -
Sulfate adenyltransferase | ATP + GTP + H2O + Sulfate -> Adenosine 5'-phosphosulfate + GDP + Phosphate + Diphosphate | cytosol | 2.7.7.4 | WP_069846382.1 or (WP_069851524.1 and WP_084643327.1) | -
Adenylyl-sulfate kinase | Adenosine 5'-phosphosulfate + ATP -> ADP + H+ + 3'-Phosphoadenylyl sulfate | cytosol | 2.7.1.25 | WP_069851524.1 and WP_084643327.1 | -
Phosphoadenylyl-sulfate reductase (thioredoxin) | 3'-Phosphoadenylyl sulfate + Reduced thioredoxin -> 2 H+ + Adenosine 3',5'-bisphosphate + Sulfite + Oxidized thioredoxin | cytosol | 1.8.4.8 | WP_069849894.1 or WP_069851522.1 or WP_069853071.1 | -
3',5'-bisphosphate nucleotidase | H2O + Adenosine 3',5'-bisphosphate -> AMP + Phosphate | cytosol | 3.1.3.7 | WP_084643782.1 | -
Serine O-acetyltransferase | Acetyl-CoA + L-Serine <-> O-Acetyl-L-serine + CoA | cytosol | 2.3.1.30 | WP_084642904.1 | -
O-acetyl-L-serine sulfhydrylase | O-Acetyl-L-serine + Thiosulfate -> Acetate + S-Sulfo-L-cysteine | cytosol | 2.5.1.47 | WP_084642674.1 | -

Genes: WP_069851524.1, WP_084643327.1, WP_069851650.1, WP_069853406.1, WP_084643554.1, WP_084643782.1, WP_069850410.1, WP_069846268.1, WP_069847361.1, WP_069849705.1, WP_069849894.1, WP_069851522.1, WP_069853071.1, WP_069846382.1, WP_084642904.1, WP_084642674.1, WP_069847208.1